Path2Models BMID000000141783: Butanoate metabolism
Organism: Vibrio sp. (strain Ex25)
31 reactions and 57 genes.
The model assigns no subsystems; reactions are grouped by the KEGG pathway of their KEGG reaction, so a group may be only a fragment of its pathway. Arrows are two-way because the pipeline did not curate directions.

1. (S)-3-Hydroxybutanoyl-CoA:NAD+ oxidoreductase (MNXR2899_i), EC 1.1.1.157, 1.1.1.211, 1.1.1.35
   H(+) + NADH(2-) + acetoacetyl-CoA(4-) <=> (S)-3-hydroxybutanoyl-CoA(4-) + NAD(+)  (intracellular)
   Genes: fadB [VEA_001988] or fadJ [VEA_002857]

2. (S)-3-Hydroxybutanoyl-CoA hydro-lyase (MNXR1863_i), EC 4.2.1.-, 4.2.1.116, 4.2.1.17, 4.2.1.55
   H2O + crotonoyl-CoA(4-) <=> (S)-3-hydroxybutanoyl-CoA(4-)  (intracellular)
   Genes: fadB [VEA_001988] or fadJ [VEA_002857]

3. (S)-3-Hydroxybutanoyl-CoA 3-epimerase (MNXR6494_i), EC 5.1.2.3
   (R)-3-hydroxybutanoyl-CoA(4-) <=> (S)-3-hydroxybutanoyl-CoA(4-)  (intracellular)
   Genes: fadB [VEA_001988] or fadJ [VEA_002857]

4. (S)-3-Hydroxybutanoyl-CoA:NADP+ oxidoreductase (MNXR5688_i), EC 1.1.1.157, 1.1.1.35
   H(+) + acetoacetyl-CoA(4-) + NADPH <=> (S)-3-hydroxybutanoyl-CoA(4-) + NADP(+)  (intracellular)
   Genes: fadB [VEA_001988] or fadJ [VEA_002857]

5. Succinate-semialdehyde:NADP+ oxidoreductase (MNXR4910_i), EC 1.2.1.16, 1.2.1.79
   2 H(+) + succinate(2-) + NADPH <=> 4-oxobutanoate + H2O + NADP(+)  (intracellular)
   Genes: VEA_RS04395 [VEA_002442] or MetaCyc_GJJG_3703_MONOMER or MetaCyc_GJJG_909_MONOMER

6. (R)-3-Hydroxybutanoyl-CoA:NADP+ oxidoreductase (MNXR11014_i), EC 1.1.1.36
   H(+) + acetoacetyl-CoA(4-) + NADPH <=> (R)-3-hydroxybutanoyl-CoA(4-) + NADP(+)  (intracellular)
   Genes: VEA_RS17610 [VEA_000520]

7. R04254 (MNXR36007_i), EC 2.3.1.-
   CoA + poly(3-hydroxybutyrate) <=> (R)-3-hydroxybutanoyl-CoA(4-)  (intracellular)
   Genes: phaC [VEA_000517]

8. (3R)-3-Hydroxybutanoyl-CoA hydro-lyase (MNXR154_i), EC 1.1.1.36, 4.2.1.55
   H2O + crotonoyl-CoA(4-) <=> (R)-3-hydroxybutanoyl-CoA(4-)  (intracellular)
   Genes: MetaCyc_GJJG_3440_MONOMER

9. R03545 (MNXR5472_i), EC 1.1.1.-
   H(+) + butanal + NADPH <=> butan-1-ol + NADP(+)  (intracellular)
   Genes: MetaCyc_GJJG_1423_MONOMER

10. R03544 (MNXR15352_i), EC 1.1.1.-
   H(+) + NADH(2-) + butanal <=> butan-1-ol + NAD(+)  (intracellular)

11. Succinate-semialdehyde:NAD+ oxidoreductase (MNXR4909_i), EC 1.2.1.16, 1.2.1.24
   2 H(+) + NADH(2-) + succinate(2-) <=> 4-oxobutanoate + H2O + NAD(+)  (intracellular)
   Genes: VEA_RS04395 [VEA_002442] or MetaCyc_GJJG_3703_MONOMER

12. butanal:NAD+ oxidoreductase (CoA-acylating) (MNXR5687_i), EC 1.2.1.10, 1.2.1.57
   H(+) + NADH(2-) + butanoyl-CoA <=> butanal + CoA + NAD(+)  (intracellular)
   Genes: adhE [VEA_002931]

13. butanal:NADP+ oxidoreductase (CoA-acylating) (MNXR6304_i), EC 1.2.1.10, 1.2.1.57
   H(+) + butanoyl-CoA + NADPH <=> butanal + CoA + NADP(+)  (intracellular)
   Genes: MetaCyc_GJJG_1423_MONOMER

14. Butanoyl-CoA:(acceptor) 2,3-oxidoreductase (MNXR410_i), EC 1.3.1.44, 1.3.8.1, 1.3.99.2
   H(+) + NADH(2-) + crotonoyl-CoA(4-) <=> butanoyl-CoA + NAD(+)  (intracellular)
   Genes: fadE [VEA_002777]

15. Butanoyl-CoA:oxygen 2-oxidoreductase (MNXR54960_i), EC 1.3.3.6, 1.3.8.1, 1.3.8.7, 1.3.99.-, 1.3.99.2, 1.3.99.3
   H(+) + crotonoyl-CoA(4-) + FADH2 <=> H(+) + butanoyl-CoA + FAD  (intracellular)
   Genes: fadE [VEA_002777]

16. Butanoyl-CoA:acetate CoA-transferase (MNXR980_i), EC 2.8.3.8
   acetyl-CoA(4-) + butyrate <=> butanoyl-CoA + acetate  (intracellular)

17. butanoyl-CoA:phosphate butanoyltransferase (MNXR5821_i), EC 2.3.1.19
   CoA + butanoyl phosphate(2-) <=> butanoyl-CoA + phosphate  (intracellular)

18. 4-aminobutanoate:2-oxoglutarate aminotransferase (MNXR30569_i), EC 2.6.1.19
   4-oxobutanoate + L-glutamate <=> 4-aminobutanoate + 2-oxoglutarate  (intracellular)
   Genes: VEA_RS18815 [VEA_000768] or MetaCyc_GJJG_3704_MONOMER

19. L-glutamate 1-carboxy-lyase (4-aminobutanoate-forming) (MNXR31600_i), EC 4.1.1.15, 4.1.1.19
   H(+) + L-glutamate <=> CO(2) + 4-aminobutanoate  (intracellular)
   Genes: panP [VEA_003759] or MetaCyc_GJJG_2257_MONOMER

20. 4-aminobutyrate transaminase (pyruvate dependent) (MNXR22781_i), EC 2.6.1.-, 2.6.1.96
   4-oxobutanoate + L-alanine zwitterion <=> 4-aminobutanoate + pyruvate  (intracellular)
   Genes: VEA_RS18815 [VEA_000768]

21. pyruvate:pyruvate acetaldehydetransferase (decarboxylating) (MNXR392_i), EC 2.2.1.6, 4.1.3.18
   H(+) + 2 pyruvate <=> CO(2) + 2-acetyllactate  (intracellular)
   Genes: alsS [VEA_000394] or ilvN [VEA_001648] or VEA_RS00200 [VEA_001649] or ilvM [VEA_002040] or ilvG [VEA_002041] or MetaCyc_GJJG_3462_MONOMER or MetaCyc_GJJG_40_MONOMER or MetaCyc_GJJG_41_MONOMER or MetaCyc_GJJG_443_MONOMER or MetaCyc_GJJG_444_MONOMER

22. 2-Acetolactate carboxy-lyase (MNXR391_i), EC 4.1.1.5
   H(+) + 2-acetyllactate <=> CO(2) + (R)-acetoin  (intracellular)
   Genes: budA [VEA_000393] or MetaCyc_GJJG_3461_MONOMER

23. pyruvate:ferredoxin 2-oxidoreductase (CoA-acetylating) (MNXR56605_i), EC 1.2.7.-, 1.2.7.1
   H(+) + CO(2) + reduced ferredoxin + acetyl-CoA(4-) <=> CoA + oxidized ferredoxin + pyruvate  (intracellular)
   Genes: VEA_RS20770 [VEA_001156] or VEA_RS22855 [VEA_001583] or VEA_RS22860 [VEA_001584] or pdhA [VEA_001585] or VEA_RS03705 [VEA_002318] or aceE [VEA_002550] or aceF [VEA_002551] or lpdA [VEA_002552] or pflB [VEA_003976]

24. Acetyl-CoA:formate C-acetyltransferase (MNXR4175_i), EC 1.97.1.4, 2.3.1.54
   CoA + pyruvate <=> acetyl-CoA(4-) + formate  (intracellular)
   Genes: VEA_RS20770 [VEA_001156] or pflB [VEA_003976] or VEA_RS22855 [VEA_001583] or VEA_RS22860 [VEA_001584] or pdhA [VEA_001585] or VEA_RS03705 [VEA_002318] or aceE [VEA_002550] or aceF [VEA_002551] or lpdA [VEA_002552] or MetaCyc_GJJG_4231_MONOMER or MetaCyc_GJJG_2475_MONOMER

25. Acetyl-CoA:acetyl-CoA C-acetyltransferase (MNXR341_i), EC 2.3.1.16, 2.3.1.9
   CoA + acetoacetyl-CoA(4-) <=> 2 acetyl-CoA(4-)  (intracellular)
   Genes: VEA_RS16910 [VEA_000375] or VEA_RS17605 [VEA_000519] or VEA_RS22675 [VEA_001545]

26. (S)-3-hydroxy-3-methylglutaryl-CoA acetoacetate-lyase (acetyl-CoA-forming) (MNXR2984_i), EC 4.1.3.4
   acetoacetate + acetyl-CoA(4-) <=> (3S)-3-hydroxy-3-methylglutaryl-CoA(5-)  (intracellular)
   Genes: VEA_RS16940 [VEA_000381] or VEA_RS22650 [VEA_001540] or MetaCyc_GJJG_3449_MONOMER or MetaCyc_GJJG_4615_MONOMER

27. Glutaconyl-1-CoA carboxy-lyase (MNXR8533_i), EC 1.3.8.6, 4.1.1.70
   H(+) + trans-glutaconyl-CoA <=> CO(2) + crotonoyl-CoA(4-)  (intracellular)
   Genes: MetaCyc_GJJG_1015_MONOMER

28. Acetoacetate:CoA ligase (AMP-forming) (MNXR302_i), EC 6.2.1.16
   diphosphate(3-) + acetoacetyl-CoA(4-) + AMP <=> CoA + acetoacetate + ATP  (intracellular)
   Genes: VEA_RS17070 [VEA_000409] or VEA_RS22340 [VEA_001479]

29. Succinate:ubiquinone oxidoreductase (MNXR35686_i), EC 1.3.5.1
   succinate(2-) + Ubiquinone <=> Ubiquinol + fumarate(2-)  (intracellular)
   Genes: frdD [VEA_002234] or frdC [VEA_002235] or VEA_RS03250 [VEA_002236] or frdA [VEA_002237] or VEA_RS12825 [VEA_004113] or sdhA [VEA_004114] or sdhD [VEA_004115] or VEA_004116

30. Maleate cis-trans-isomerase (MNXR3385_i), EC 5.2.1.1
   fumarate(2-) <=> maleate(2-)  (intracellular)
   Genes: VEA_RS18185 [VEA_000640]

31. ATP:butanoate 1-phosphotransferase (MNXR6040_i), EC 2.7.2.7
   ATP + butyrate <=> butanoyl phosphate(2-) + ADP  (intracellular)